L-lysine biosynthesis via AAA pathway in Malassezia globosa CBS 7966

Class: Amino-acid biosynthesis. Proteins placed by automatic annotation (unreviewed entries).

Sub-pathway: L-alpha-aminoadipate from 2-oxoglutarate
Step 1 of 5: homocitrate synthase (EC 2.3.3.14). Genes: MGL_3987 (A8QCA5)
  acetyl-CoA + 2-oxoglutarate + H2O = (2R)-homocitrate + CoA + H(+) [RHEA:12929]
Step 3 of 5: homoaconitate hydratase (EC 4.2.1.36). Genes: MGL_3298 (A8Q727)
  (2R,3S)-homoisocitrate = cis-homoaconitate + H2O [RHEA:15485]

Sub-pathway: L-lysine from L-alpha-aminoadipate (fungal route)
Step 1 of 3: L-aminoadipate-semialdehyde dehydrogenase (EC 1.2.1.31); L-2-aminoadipate reductase (EC 1.2.1.95). Genes: MGL_0235 (A8PSD0)
  (S)-2-amino-6-oxohexanoate + NAD(+) + H2O = L-2-aminoadipate + NADH + 2 H(+) [RHEA:12308]
  (S)-2-amino-6-oxohexanoate + NADP(+) + H2O = L-2-aminoadipate + NADPH + 2 H(+) [RHEA:12304]
  (S)-2-amino-6-oxohexanoate + AMP + diphosphate + NADP(+) = L-2-aminoadipate + NADPH + ATP + H(+) [RHEA:46936]
Step 3 of 3: saccharopine dehydrogenase (NAD(+), L-lysine-forming) (EC 1.5.1.7). Genes: MGL_0554 (A8PQZ8)
  L-saccharopine + NAD(+) + H2O = L-lysine + 2-oxoglutarate + NADH + H(+) [RHEA:12440]
